Gut microbiome atlas model msp_0849: Aminoacyl-tRNA biosynthesis
Organism: unclassified Alistipes (metagenomic species pangenome msp_0849)
17 reactions.
The model file names no subsystems; reactions are grouped by the subsystem or pathway that their identifiers have in BiGG, VMH, KEGG or MetaCyc, so a group may be only a fragment of its pathway.

- ATP + H+ + L-Tyrosine + tRNA(Tyr) => PPi + AMP + L-Tyrosyl-tRNA(Tyr) in the cytosol. L-Tyrosine:tRNA(Tyr) ligase (AMP-forming) (EC 6.1.1.1), no gene assigned.
- ATP + L-Alanine + H+ + tRNA(Ala) => PPi + AMP + L-Alanyl-tRNA in the cytosol. L-Alanine:tRNA(Ala) ligase (AMP-forming) (EC 6.1.1.7), no gene assigned.
- ATP + L-Arginine + H+ + tRNA(Arg) => PPi + AMP + L-Arginyl-tRNA in the cytosol. L-Arginine:tRNA(Arg) ligase (AMP-forming) (EC 6.1.1.19), no gene assigned.
- ATP + H+ + L-Asparagine + tRNA(Asn) => PPi + AMP + Asn-tRNA(Asn) in the cytosol. L-Asparagine:tRNA(Asn) ligase (AMP-forming) (EC 6.1.1.22), no gene assigned.
- ATP + H+ + L-Cysteine + tRNA(Cys) => PPi + AMP + L-Cysteinyl-tRNA(Cys) in the cytosol. L-Cysteine:tRNA(Cys) ligase (AMP-forming) (EC 6.1.1.16), no gene assigned.
- ATP + L-Glutamine + H+ + tRNA(Gln) => PPi + AMP + Gln-tRNA(Gln) in the cytosol. L-Glutamine:tRNA(Gln) ligase (AMP-forming) (EC 6.1.1.18), no gene assigned.
- ATP + H+ + L-Histidine + tRNA(His) => PPi + AMP + L-Histidyl-tRNA(His) in the cytosol. L-Histidine:tRNA(His) ligase (AMP-forming) (EC 6.1.1.21), no gene assigned.
- ATP + H+ + L-Isoleucine + tRNA(Ile) => PPi + AMP + L-Isoleucyl-tRNA(Ile) in the cytosol. L-Isoleucine:tRNA(Ile) ligase (AMP-forming) (EC 6.1.1.5), no gene assigned.
- ATP + H+ + L-Leucine + tRNA(Leu) => PPi + AMP + L-Leucyl-tRNA in the cytosol. L-Leucine:tRNA(Leu) ligase (AMP-forming) (EC 6.1.1.4), no gene assigned.
- ATP + L-Methionine + H+ + tRNA(Met) => PPi + AMP + L-Methionyl-tRNA in the cytosol. L-Methionine:tRNAMet ligase (AMP-forming) (EC 6.1.1.10), no gene assigned.
- ATP + L-Phenylalanine + H+ + tRNA(Phe) => PPi + AMP + L-Phenylalanyl-tRNA(Phe) in the cytosol. L-Phenylalanine:tRNA(Ala) ligase (AMP-forming) (EC 6.1.1.20), no gene assigned.
- ATP + H+ + L-Proline + tRNA(Pro) => PPi + AMP + L-Prolyl-tRNA(Pro) in the cytosol. L-Proline:tRNA(Pro) ligase (AMP-forming) (EC 6.1.1.15), no gene assigned.
- ATP + L-Serine + tRNA(Ser) => PPi + AMP + L-Seryl-tRNA(Ser) in the cytosol. L-Serine:tRNA(Ser) ligase (AMP-forming) (EC 6.1.1.11), no gene assigned.
- ATP + L-Threonine + tRNA(Thr) => PPi + AMP + L-Threonyl-tRNA(Thr) in the cytosol. L-Threonine:tRNA(Thr) ligase (AMP-forming) (EC 6.1.1.3), no gene assigned.
- ATP + L-Tryptophan + H+ + tRNA(Trp) => PPi + AMP + L-Tryptophanyl-tRNA(Trp) in the cytosol. L-Tryptophan -tRNA(Trp) ligase (AMP-forming) (EC 6.1.1.2), no gene assigned.
- ATP + H+ + L-Valine + tRNA(Val) => PPi + AMP + L-Valyl-tRNA(Val) in the cytosol. L-Valine:tRNAVal ligase (AMP-forming) (EC 6.1.1.9), no gene assigned.
- ATP + L-Aspartate + H+ + tRNA(Asp) => PPi + AMP + L-Aspartyl-tRNA(Asp) in the cytosol. L-Aspartate:tRNA(Asp) ligase (AMP-forming) (EC 6.1.1.12, 6.1.1.23), no gene assigned.